# Protein modification > phosphorylation > protein serine/threonine phosphatase superfamily > PPP Fe-Zn-dependent phosphatase families > PP2A-class  phosphatase complexes > regulatory component B1

Organism: Calamus simplicifolius
Source: MapMan bin assignment (PLAZA 5.0)

Genes assigned to this bin (13):
CALSI_Maker00031642, CALSI_Maker00014528, CALSI_Maker00002299, CALSI_Maker00043317, CALSI_Maker00041847, CALSI_Maker00041216, CALSI_Maker00020139, CALSI_Maker00038532, CALSI_Maker00048809, CALSI_Maker00008993, CALSI_Maker00038898, CALSI_Maker00001432, CALSI_Maker00033444

Identifier: 18.4.25.1.2.3
Parent bin: Protein modification > phosphorylation > protein serine/threonine phosphatase superfamily > PPP Fe-Zn-dependent phosphatase families > PP2A-class  phosphatase complexes
